Protein homeostasis > proteolysis > metallopeptidase activities > M16 families
Zea mays, MapMan bin assignment (PLAZA 5.0)

Identifier: 19.4.5.4
Parent bin: Protein homeostasis > proteolysis > metallopeptidase activities
Child terms with annotated genes: Protein homeostasis > proteolysis > metallopeptidase activities > M16 families > peptidase (PQQL-like) (1); Protein homeostasis > proteolysis > metallopeptidase activities > M16 families > peptidase (Nardilysin-like) (4)

Protein homeostasis > proteolysis > metallopeptidase activities > M16 families > peptidase (PQQL-like) (1):
- LOC100216862 (uncharacterized LOC100216862)

Protein homeostasis > proteolysis > metallopeptidase activities > M16 families > peptidase (Nardilysin-like) (4):
LOC103633315, LOC103651144, LOC103639163, Zm00001eb369900
